Nucleotide excision repair - Pseudoalteromonas xiamenensis
KEGG pathway pxi03420
Organism: Pseudoalteromonas xiamenensis (Prokaryotes > Bacteria > other Gammaproteobacteria > Pseudoalteromonas)
Projected from a reference pathway through KEGG orthologs, so not all of it need apply to this organism.
Class: Genetic Information Processing > Replication and repair

Nucleotide excision repair (NER) is a mechanism to recognize and repair bulky DNA damage caused by compounds, environmental carcinogens, and exposure to UV-light. In humans hereditary defects in the NER pathway are linked to at least three diseases: xeroderma pigmentosum (XP), Cockayne syndrome (CS), and trichothiodystrophy (TTD). The repair of damaged DNA involves at least 30 polypeptides within two different sub-pathways of NER known as transcription-coupled repair (TCR-NER) and global genome repair (GGR-NER). TCR refers to the expedited repair of lesions located in the actively transcribed strand of genes by RNA polymerase II (RNAP II). In GGR-NER the first step of damage recognition involves XPC-hHR23B complex together with XPE complex (in prokaryotes, uvrAB complex). The following steps of GGR-NER and TCR-NER are similar.

## Genes
  mfd (J5O05_01695): transcription-repair coupling factor [K03723; EC 5.6.2.4]
  uvrA (J5O05_07780): excinuclease ABC subunit UvrA [K03701]
  uvrD (J5O05_10645): DNA helicase II [K03657; EC 5.6.2.4]
  J5O05_17495: ATP-dependent helicase [K03657; EC 5.6.2.4]
  ligA (J5O05_15025): NAD-dependent DNA ligase LigA [K01972; EC 6.5.1.2]
